A KEGG organism pathway
Organism: Ezakiella coagulans (Prokaryotes > Bacteria > other Bacillota > Ezakiella)
Projected from a reference pathway through KEGG orthologs, so not all of it need apply to this organism.

Reactions
L-Glutamate <=> Ammonia + 2-Oxoglutarate. L-Glutamate + NADP+ + H2O <=> 2-Oxoglutarate + Ammonia + NADPH + H+ (R00248, EC 1.4.1.13). Catalysed by glutamate synthase (NADPH) small chain: M1R54_04870.
L-Glutamine + 2-Oxoglutarate => L-Glutamate. 2 L-Glutamate + NADP+ <=> L-Glutamine + 2-Oxoglutarate + NADPH + H+ (R00114, EC 1.4.1.13). Catalysed by glutamate synthase (NADPH) small chain: M1R54_04870.
L-Glutamine => 5-Phosphoribosylamine. 5-Phosphoribosylamine + Diphosphate + L-Glutamate <=> L-Glutamine + 5-Phospho-alpha-D-ribose 1-diphosphate + H2O (R01072, EC 2.4.2.14). Catalysed by amidophosphoribosyltransferase: purF (M1R54_06995).
L-Asparagine => L-Aspartate. L-Asparagine + H2O <=> L-Aspartate + Ammonia (R00485, EC 3.5.1.1). Catalysed by L-asparaginase: M1R54_08195.
L-Aspartate => Fumarate. L-Aspartate <=> Fumarate + Ammonia (R00490, EC 4.3.1.1). Catalysed by aspartate ammonia-lyase: M1R54_02475.
L-Aspartate <=> D-Aspartate (R00491, EC 5.1.1.13). Catalysed by aspartate racemase: M1R54_02440.
L-Aspartate <=> L-Asparagine. ATP + L-Aspartate + L-Glutamine + H2O <=> AMP + Diphosphate + L-Asparagine + L-Glutamate (R00578, EC 6.3.5.4). Catalysed by asparagine synthase (glutamine-hydrolysing): asnB (M1R54_01750).
L-Aspartate => N-Carbamoyl-L-aspartate. Carbamoyl phosphate + L-Aspartate <=> Orthophosphate + N-Carbamoyl-L-aspartate (R01397, EC 2.1.3.2). Catalysed by aspartate carbamoyltransferase catalytic subunit: pyrB (M1R54_01790); aspartate carbamoyltransferase regulatory subunit: M1R54_01785.

Name of this pathway: Alanine, aspartate and glutamate metabolism - Ezakiella coagulans
KEGG pathway ecou00250
Class: Metabolism > Amino acid metabolism
